A KEGG organism pathway
Organism: Anastrepha obliqua (West Indian fruit fly) (Eukaryotes > Animals > Insects > Diptera)
The steps and any description are KEGG's general ones. This genome's genes are matched to them by orthology.
Only part of this genome's gene assignments is listed here.

## Interactions and regulation (reference wiring, genes placed by orthology)
- Key: -> activation, -| inhibition, => induced expression, =| repressed expression, --- binding, -+- dissociation, ..> indirect effect, -/- lost interaction, ... state change.
- Smurf -> the complex of RpL40/129239290 [UBB_C] + Marf group (Marf, Miro, Tom70, 129245775 [FKBP8]) (ubiquitination)
- the complex of Tom40 + Tom70 + Tom20/129252874 [TOM20] + Tom7 -> 129241042 [SIAH1]; ari-1; Atg6
- the complex of Tom40 + Tom70 + Tom20/129252874 [TOM20] + Tom7 -> park (phosphorylation)
- ari-1 -> the complex of RpL40/129239290 [UBB_C] + Marf group (ubiquitination)
- 129241042 [SIAH1] -> the complex of RpL40/129239290 [UBB_C] + Marf group (ubiquitination)
- park -> the complex of RpL40/129239290 [UBB_C] + Marf group (ubiquitination)
- park -| Marf
- Marf --- Opa1
- HUWE1 -> the complex of RpL40/129239290 [UBB_C] + Marf group (ubiquitination)
- Mul1 -> the complex of RpL40/129239290 [UBB_C] + Marf group (ubiquitination)
- Usp8 -> park
- Usp30 -| Marf group
- CkIIalpha/CkIIbeta -| 129248565 [FUNDC1] (phosphorylation)
- 129248565 [FUNDC1] --- Atg8a
- Src64B -| 129248565 [FUNDC1] (phosphorylation)
- Pgam5 -| 129248565 [FUNDC1] (dephosphorylation)
- BNIP3 --- Atg8a
- PEK -> eIF2alpha (phosphorylation)
- eIF2alpha -> crc
- crc => park
- bsk -> Jra (phosphorylation)
- 129245775 [FKBP8] --- Atg8a
- Mul1 --- Atg8a
- 129243542 [SAM50] --- Atg8a
- Phb2 --- Atg8a
- 129235487 [MTX]/129241414 [MTX] --- Atg8a
- Rabex-5 -> Rab5
- the complex of Mon1 + Ccz1 -> Rab7
- Fis1 -> Tbc1d15-17
- Tbc1d15-17 -> Rab7

## Genes
- RpL40 (129248537): ubiquitin-large subunit ribosomal protein L40e [K02927]
- CkIIalpha (129235548): casein kinase II subunit alpha [K03097; EC 2.7.11.1]
- CkIIbeta (129237098): casein kinase II subunit beta [K03115]
- eIF2alpha (129238869): translation initiation factor 2 subunit 1 [K03237]
- crc (129248395): cyclic AMP-dependent transcription factor ATF-4 [K04374]
- bsk (129247772): mitogen-activated protein kinase 8/9/10 (c-Jun N-terminal kinase) [K04440; EC 2.7.11.24]
- Jra (129245167): transcription factor AP-1 [K04448]
- 129241042: E3 ubiquitin-protein ligase SIAH1 [K04506; EC 2.3.2.27]
- park (129242661): E3 ubiquitin-protein ligase parkin isoform X1 [K04556; EC 2.3.2.31]
- Smurf (129245097): E3 ubiquitin-protein ligase Smurf1 [K04678; EC 2.3.2.26]
- IKKepsilon (129248035): TANK-binding kinase 1 [K05410; EC 2.7.11.10]
- Src64B (129240706): tyrosine-protein kinase Src [K05704; EC 2.7.10.2]
- Marf (129237239): transmembrane GTPase Marf isoform X1 [K06030; EC 3.6.5.-]
- 129243542: SAM50-like protein CG7639 [K07277]
- Ras85D (129247017): GTPase KRas [K07827]
- Ras64B (129241308): Ras-related protein R-Ras2 [K07830]
- Miro (129243957): mitochondrial Rho GTPase isoform X1 [K07870; EC 3.6.5.-]
- Rab5 (129247212): Ras-related protein Rab-5B [K07888]
- Rab7 (129241450): Ras-related protein Rab-7A [K07897; EC 3.6.5.2]
- Atg6 (129235420): beclin-1-like protein [K08334]
- Atg8a (129238679): gamma-aminobutyric acid receptor-associated protein [K08341]
- 129239290: ubiquitin B/C [K08770]
- PEK (129245528): eukaryotic translation initiation factor 2-alpha kinase 3 [K08860; EC 2.7.11.1]
- foxo (129252872): forkhead box protein O3 [K09408]
- 129245775: FK506-binding protein 8 [K09574; EC 5.2.1.8]
- HUWE1 (129238852): E3 ubiquitin-protein ligase HUWE1 [K10592; EC 2.3.2.26]
- Tom40 (129238462): mitochondrial import receptor subunit TOM40 homolog 1 [K11518]
- Usp8 (129248874): ubiquitin carboxyl-terminal hydrolase 8 [K11839; EC 3.4.19.12]
- Usp30 (129237702): ubiquitin carboxyl-terminal hydrolase 30 [K11851; EC 3.4.19.12]
- ari-1 (129239635): ariadne-1 [K11968; EC 2.3.2.31]
- TER94 (129243986): transitional endoplasmic reticulum ATPase [K13525]
- BNIP3 (129240650): BCL2/adenovirus E1B 19 kDa protein-interacting protein 3 [K15464]
- Pgam5 (129239015): serine/threonine-protein phosphatase PGAM5 [K15637; EC 3.1.3.16]
- Mul1 (129240850): E3 ubiquitin-protein ligase MUL1 [K15688; EC 2.3.2.27]
- Opa1 (129245451): dynamin-like 120 kDa protein, mitochondrial isoform X1 [K17079; EC 3.6.5.5]
- Phb2 (129245400): prohibitin-2 [K17081]
- Tom70 (129248038): mitochondrial import receptor subunit TOM70 [K17768]
- Tom20 (129242320): mitochondrial import receptor subunit TOM20 homolog [K17770]
- 129252874: mitochondrial import receptor subunit TOM20 homolog B-like [K17770]
- Tom7 (129245117): mitochondrial import receptor subunit TOM7 homolog [K17771]
- 129235487: metaxin-1 homolog [K17776]
- 129241414: metaxin-2 [K17776]
- Atg9 (129237421): autophagy-related protein 9A [K17907]
- Fis1 (129247743): mitochondrial fission 1 protein [K17969]
- 129248565: FUN14 domain-containing protein 2 isoform X1 [K17986]
- Rabex-5 (129243003): Rab5 GDP/GTP exchange factor [K20131]
- Tbc1d15-17 (129248232): TBC1 domain family member 15 [K20168]
- Mon1 (129247185): vacuolar fusion protein MON1 [K20195]
- Ccz1 (129240316): vacuolar fusion protein CCZ1, animal type [K27045]

Name of this pathway: Mitophagy - animal - Anastrepha obliqua (West Indian fruit fly)
KEGG pathway aoq04137
Class: Cellular Processes > Transport and catabolism
